Protein sumoylation in Tieghemostelium lacteum

Class: Protein modification. Proteins placed by automatic annotation (unreviewed entries).

Other members. Genes: DLAC_07543 (A0A151ZCV5), DLAC_05168 (A0A151ZIN4)
